Glutathione metabolism in Puniceibacterium antarcticum

Class: Sulfur metabolism. Proteins placed by automatic annotation (unreviewed entries).

Member: glutathione gamma-glutamate hydrolase (EC 3.4.19.13); gamma-glutamyltransferase (EC 2.3.2.2). Genes: P775_17500 (A0A2G8RCL1)
  an S-substituted glutathione + H2O = an S-substituted L-cysteinylglycine + L-glutamate [RHEA:59468]
  an N-terminal (5-L-glutamyl)-[peptide] + an alpha-amino acid = 5-L-glutamyl amino acid + an N-terminal L-alpha-aminoacyl-[peptide] [RHEA:23904]
  glutathione + H2O = L-cysteinylglycine + L-glutamate [RHEA:28807]
Member: glutathione gamma-glutamate hydrolase (EC 3.4.19.13); gamma-glutamyltransferase (EC 2.3.2.2). Genes: P775_14130 (A0A2G8RD88)
  an S-substituted glutathione + H2O = an S-substituted L-cysteinylglycine + L-glutamate [RHEA:59468]
  glutathione + H2O = L-cysteinylglycine + L-glutamate [RHEA:28807]
  an N-terminal (5-L-glutamyl)-[peptide] + an alpha-amino acid = 5-L-glutamyl amino acid + an N-terminal L-alpha-aminoacyl-[peptide] [RHEA:23904]
